A KEGG organism pathway
Organism: Nostoc cf. commune (Prokaryotes > Bacteria > Cyanobacteriota > Nostoc)
Projected from a reference pathway through KEGG orthologs, so not all of it need apply to this organism.
Only part of this genome's gene assignments is listed here.

[Reaction sequence 1]
1. GTP => Formamidopyrimidine nucleoside triphosphate. GTP + H2O <=> Formamidopyrimidine nucleoside triphosphate (R00428, EC 3.5.4.16). Catalysed by GTP cyclohydrolase IA: folE_1 (ANSO36C_19360), folE_2 (ANSO36C_60200).
2. Formamidopyrimidine nucleoside triphosphate => 2,5-Diaminopyrimidine nucleoside triphosphate. Formamidopyrimidine nucleoside triphosphate + H2O <=> 2,5-Diaminopyrimidine nucleoside triphosphate + Formate (R05046, EC 3.5.4.16). Catalysed by GTP cyclohydrolase IA: folE_1, folE_2.
3. 2,5-Diaminopyrimidine nucleoside triphosphate <=> 2,5-Diamino-6-(5'-triphosphoryl-3',4'-trihydroxy-2'-oxopentyl)-amino-4-oxopyrimidine (R05048, EC 3.5.4.16). Catalysed by GTP cyclohydrolase IA: folE_1, folE_2.
4. 2,5-Diamino-6-(5'-triphosphoryl-3',4'-trihydroxy-2'-oxopentyl)-amino-4-oxopyrimidine => 7,8-Dihydroneopterin 3'-triphosphate. 7,8-Dihydroneopterin 3'-triphosphate + H2O <=> 2,5-Diamino-6-(5'-triphosphoryl-3',4'-trihydroxy-2'-oxopentyl)-amino-4-oxopyrimidine (R04639, EC 3.5.4.16). Catalysed by GTP cyclohydrolase IA: folE_1, folE_2.
5. 7,8-Dihydroneopterin 3'-triphosphate => 6-Carboxy-5,6,7,8-tetrahydropterin. 7,8-Dihydroneopterin 3'-triphosphate + H2O <=> 6-Carboxy-5,6,7,8-tetrahydropterin + Acetaldehyde + Triphosphate (R09959, EC 4.1.2.50). Catalysed by 6-pyruvoyltetrahydropterin/6-carboxytetrahydropterin synthase: ANSO36C_08020.
6. 6-Carboxy-5,6,7,8-tetrahydropterin => 7-Carboxy-7-carbaguanine. 6-Carboxy-5,6,7,8-tetrahydropterin <=> 7-Carboxy-7-carbaguanine + Ammonia (R10002, EC 4.3.99.3). Catalysed by 7-carboxy-7-deazaguanine synthase: queE (ANSO36C_36010).
7. 7-Carboxy-7-carbaguanine => 7-Cyano-7-carbaguanine. 2 ATP + Ammonia + 7-Carboxy-7-carbaguanine <=> 2 AMP + 2 Diphosphate + 7-Cyano-7-carbaguanine (R09978, EC 6.3.4.20). Catalysed by 7-cyano-7-deazaguanine synthase: queC (ANSO36C_14010).
8. 7-Cyano-7-carbaguanine => 7-Aminomethyl-7-carbaguanine. 7-Aminomethyl-7-carbaguanine + 2 NADP+ <=> 7-Cyano-7-carbaguanine + 2 NADPH + 2 H+ (R07605, EC 1.7.1.13). Catalysed by 7-cyano-7-deazaguanine reductase: queF (ANSO36C_14490).

[Reaction sequence 2]
1. GTP => (8S)-3',8-Cyclo-7,8-dihydroguanosine 5'-triphosphate. GTP + S-Adenosyl-L-methionine + Reduced acceptor <=> (8S)-3',8-Cyclo-7,8-dihydroguanosine 5'-triphosphate + 5'-Deoxyadenosine + L-Methionine + Acceptor (R09394, EC 4.1.99.22). Catalysed by GTP 3',8-cyclase: moaA (ANSO36C_19470).
2. (8S)-3',8-Cyclo-7,8-dihydroguanosine 5'-triphosphate => Precursor Z. (8S)-3',8-Cyclo-7,8-dihydroguanosine 5'-triphosphate + H2O <=> Precursor Z + Diphosphate (R11372, EC 4.6.1.17). Catalysed by cyclic pyranopterin monophosphate synthase: moaC (ANSO36C_58500).
3. Precursor Z => Molybdopterin. Precursor Z + 2 Thiocarboxy-[sulfur-carrier protein] <=> Molybdopterin + 2 Sulfur-carrier protein (R09395, EC 2.8.1.12). Catalysed by molybdopterin synthase catalytic subunit: ANSO36C_07390.
4. Molybdopterin => Adenylated molybdopterin. ATP + Molybdopterin <=> Diphosphate + Adenylated molybdopterin (R09726, EC 2.7.7.75). Catalysed by molybdopterin adenylyltransferase: moaB (ANSO36C_22460).
5. Adenylated molybdopterin => Molybdoenzyme molybdenum cofactor. Adenylated molybdopterin + Molybdate <=> Molybdoenzyme molybdenum cofactor + AMP + H2O (R09735, EC 2.10.1.1). Catalysed by molybdopterin molybdotransferase: ANSO36C_12240.

[Reaction sequence 3 (genes listed for only part of it)]
1. GTP => Formamidopyrimidine nucleoside triphosphate. Reaction R00428 (folE_1, folE_2), as in step 1 of reaction sequence 1.
2. Formamidopyrimidine nucleoside triphosphate => 2,5-Diaminopyrimidine nucleoside triphosphate. Reaction R05046 (folE_1, folE_2), as in step 2 of reaction sequence 1.
3. 2,5-Diaminopyrimidine nucleoside triphosphate => 2,5-Diamino-6-(5'-triphosphoryl-3',4'-trihydroxy-2'-oxopentyl)-amino-4-oxopyrimidine. Reaction R05048 (folE_1, folE_2), as in step 3 of reaction sequence 1.
4. 2,5-Diamino-6-(5'-triphosphoryl-3',4'-trihydroxy-2'-oxopentyl)-amino-4-oxopyrimidine => 7,8-Dihydroneopterin 3'-triphosphate. Reaction R04639 (folE_1, folE_2), as in step 4 of reaction sequence 1.
5. 7,8-Dihydroneopterin 3'-triphosphate => Dihydroneopterin phosphate. Reaction R04638.
6. Dihydroneopterin phosphate => 7,8-Dihydroneopterin. Reaction R04621.
  Alternative to steps 5-6: 7,8-Dihydroneopterin 3'-triphosphate => 7,8-Dihydroneopterin. 7,8-Dihydroneopterin 3'-triphosphate + 3 H2O <=> 7,8-Dihydroneopterin + 3 Orthophosphate (R04620, EC 3.1.3.1). Catalysed by alkaline phosphatase D: ANSO36C_16560, eddA (ANSO36C_25120), ANSO36C_58160, phoD (ANSO36C_61230).
7. 7,8-Dihydroneopterin => 6-(Hydroxymethyl)-7,8-dihydropterin. 7,8-Dihydroneopterin <=> Glycolaldehyde + 6-(Hydroxymethyl)-7,8-dihydropterin (R03504, EC 4.1.2.25). Catalysed by 7,8-dihydroneopterin aldolase/epimerase/oxygenase: ANSO36C_17070.
8. 6-(Hydroxymethyl)-7,8-dihydropterin => 6-Hydroxymethyl-7,8-dihydropterin diphosphate. ATP + 6-(Hydroxymethyl)-7,8-dihydropterin <=> AMP + 6-Hydroxymethyl-7,8-dihydropterin diphosphate (R03503, EC 2.7.6.3). Catalysed by 2-amino-4-hydroxy-6-hydroxymethyldihydropteridine diphosphokinase: ANSO36C_55410.
9. From the product of step 7: 6-(Hydroxymethyl)-7,8-dihydropterin => Dihydropteroate. 6-(Hydroxymethyl)-7,8-dihydropterin + 4-Aminobenzoate <=> Dihydropteroate + H2O (R03066, EC 2.5.1.15). Catalysed by dihydropteroate synthase: folP (ANSO36C_48730).
10. From the product of step 8: 6-Hydroxymethyl-7,8-dihydropterin diphosphate => Dihydropteroate. 6-Hydroxymethyl-7,8-dihydropterin diphosphate + 4-Aminobenzoate <=> Diphosphate + Dihydropteroate (R03067, EC 2.5.1.15). Catalysed by dihydropteroate synthase: folP.
11. Dihydropteroate => Dihydrofolate. ATP + Dihydropteroate + L-Glutamate <=> ADP + Orthophosphate + Dihydrofolate (R02237, EC 6.3.2.12, 6.3.2.17). Catalysed by dihydrofolate synthase / folylpolyglutamate synthase: folC (ANSO36C_11510).
12. Dihydrofolate <=> Tetrahydrofolate. Reaction R00936 or R00939.

[Further reactions]
  GTP => 2,5-Diamino-6-(5-phospho-D-ribosylamino)pyrimidin-4(3H)-one. GTP + 4 H2O <=> Formate + 2,5-Diamino-6-(5-phospho-D-ribosylamino)pyrimidin-4(3H)-one + 2 Orthophosphate (R00425, EC 3.5.4.25). Catalysed by 3,4-dihydroxy 2-butanone 4-phosphate synthase / GTP cyclohydrolase II: ribA (ANSO36C_31520).
  7,8-Dihydroneopterin 3'-triphosphate => 6-Pyruvoyltetrahydropterin. 7,8-Dihydroneopterin 3'-triphosphate <=> 6-Pyruvoyltetrahydropterin + Triphosphate (R04286, EC 4.2.3.12). Catalysed by 6-pyruvoyltetrahydropterin/6-carboxytetrahydropterin synthase: ANSO36C_08020.
  7,8-Dihydroneopterin => 7,8-Dihydroxanthopterin. 7,8-Dihydroneopterin + Oxygen <=> 7,8-Dihydroxanthopterin + Formate + Glycolaldehyde (R11037, EC 1.13.11.81). Catalysed by 7,8-dihydroneopterin aldolase/epimerase/oxygenase: ANSO36C_17070.
  7,8-Dihydroneopterin <=> 7,8-Dihydromonapterin (R11073, EC 5.1.99.8). Catalysed by 7,8-dihydroneopterin aldolase/epimerase/oxygenase: ANSO36C_17070.
  Tetrahydrofolate <=> THF-L-glutamate. ATP + Tetrahydrofolate + L-Glutamate <=> ADP + Orthophosphate + THF-L-glutamate (R00942, EC 6.3.2.17). Catalysed by dihydrofolate synthase / folylpolyglutamate synthase: folC.
  4a-Hydroxytetrahydrobiopterin => Dihydrobiopterin. 4a-Hydroxytetrahydrobiopterin <=> Dihydrobiopterin + H2O (R04734, EC 4.2.1.96). Catalysed by 4a-hydroxytetrahydrobiopterin dehydratase: ANSO36C_08070.
  Molybdoenzyme molybdenum cofactor => Guanylyl molybdenum cofactor. Molybdoenzyme molybdenum cofactor + GTP <=> Guanylyl molybdenum cofactor + Diphosphate (R11581, EC 2.7.7.77). Catalysed by molybdenum cofactor guanylyltransferase: ANSO36C_49480.
  Chorismate => 4-Amino-4-deoxychorismate. Chorismate + L-Glutamine <=> 4-Amino-4-deoxychorismate + L-Glutamate (R01716, EC 2.6.1.85). Catalysed by para-aminobenzoate synthetase: ANSO36C_59040.
  4-Amino-4-deoxychorismate => 4-Aminobenzoate. 4-Amino-4-deoxychorismate <=> 4-Aminobenzoate + Pyruvate (R05553, EC 4.1.3.38). Catalysed by 4-amino-4-deoxychorismate lyase: ANSO36C_15110.
  THF-polyglutamate <=> THF-polyglutamate. ATP + THF-polyglutamate(n) + L-Glutamate <=> ADP + Orthophosphate + THF-polyglutamate(n+1) (R04241, EC 6.3.2.17). Catalysed by dihydrofolate synthase / folylpolyglutamate synthase: folC.

This pathway is Folate biosynthesis - Nostoc cf. commune.
KEGG pathway ncf00790
Class: Metabolism > Metabolism of cofactors and vitamins

[Modules complete in this genome]
  Molybdenum cofactor biosynthesis, GTP => molybdenum cofactor (M00880)
  PreQ1 biosynthesis, GTP => 7-Aminomethyl-7-deazaguanine (M00988)
